A KEGG organism pathway
Organism: Wigglesworthia glossinidia endosymbiont of Glossina morsitans morsitan (Prokaryotes > Bacteria > Enterobacteria > Wigglesworthia)
Genes are placed on KEGG's reference pathway by orthology. The organism may not use every step.

Reaction sequence 1 (genes listed for only part of it):
1. Phosphatidate => CDP-diacylglycerol. CTP + Phosphatidate <=> Diphosphate + CDP-diacylglycerol (R01799, EC 2.7.7.41). Catalysed by phosphatidate cytidylyltransferase: cdsA (WIGMOR_0379).
2. CDP-diacylglycerol => Phosphatidylserine. Reaction R01800. No gene is listed for this step.
3. Phosphatidylserine => Phosphatidylethanolamine. Phosphatidylserine <=> Phosphatidylethanolamine + CO2 (R02055, EC 4.1.1.65). Catalysed by phosphatidylserine decarboxylase: psd (WIGMOR_0333).

Further reactions:
* sn-Glycerol 3-phosphate <=> Glycerone phosphate. sn-Glycerol 3-phosphate + NAD+ <=> Glycerone phosphate + NADH + H+ (R00842, EC 1.1.1.94). Catalysed by glycerol-3-phosphate dehydrogenase (NAD(P)+): gpsA (WIGMOR_0210).
* 1-Acyl-sn-glycerol 3-phosphate => Phosphatidate. Phosphatidate + CoA <=> 1-Acyl-sn-glycerol 3-phosphate + Acyl-CoA (R02241, EC 2.3.1.51). Catalysed by 1-acyl-sn-glycerol-3-phosphate acyltransferase: plsC (WIGMOR_0259).
* sn-Glycerol 3-phosphate <=> Glycerone phosphate. sn-Glycerol 3-phosphate + NADP+ <=> Glycerone phosphate + NADPH + H+ (R00844, EC 1.1.1.94). Catalysed by glycerol-3-phosphate dehydrogenase (NAD(P)+): gpsA.
* sn-Glycerol 3-phosphate => 1-Acyl-sn-glycerol 3-phosphate. sn-Glycerol 3-phosphate + Acyl-CoA <=> 1-Acyl-sn-glycerol 3-phosphate + CoA (R00851, EC 2.3.1.15). Catalysed by glycerol-3-phosphate O-acyltransferase: plsB (WIGMOR_0657).
* CDP-diacylglycerol => Phosphatidylglycerophosphate. CDP-diacylglycerol + sn-Glycerol 3-phosphate <=> CMP + Phosphatidylglycerophosphate (R01801, EC 2.7.8.5). Catalysed by CDP-diacylglycerol---glycerol-3-phosphate 3-phosphatidyltransferase: pgsA (WIGMOR_0455).
* Phosphatidylglycerophosphate => Phosphatidylglycerol. Phosphatidylglycerophosphate + H2O <=> Phosphatidylglycerol + Orthophosphate (R02029, EC 3.1.3.27). Catalysed by phosphatidylglycerophosphatase A: pgpA (WIGMOR_0292).
* Phosphatidylglycerol => Cardiolipin. 2 Phosphatidylglycerol <=> Cardiolipin + Glycerol (R07390, EC 2.7.8.-). Catalysed by cardiolipin synthase A/B: cls (WIGMOR_0400).

This pathway is Glycerophospholipid metabolism - Wigglesworthia glossinidia endosymbiont of Glossina morsitans morsitan.
KEGG pathway wgl00564
Class: Metabolism > Lipid metabolism
